Organism: Chenopodium quinoa
Source: MapMan bin assignment (MapMan store resource 546)

Genes assigned to this bin (2):
- aur62008214-ra
- aur62030967-ra

MapMan bin: Protein translocation > peroxisome > importomer translocation system > cargo-receptor docking complex > component Pex14
Identifier: 23.4.1.2.2
Parent bin: Protein translocation > peroxisome > importomer translocation system > cargo-receptor docking complex
